Teichoic acid biosynthesis - Arachidicoccus ginsenosidivorans
KEGG pathway agi00552
Organism: Arachidicoccus ginsenosidivorans (Prokaryotes > Bacteria > Bacteroidota > Arachidicoccus)
Projected from a reference pathway through KEGG orthologs, so not all of it need apply to this organism.
Class: Metabolism > Glycan biosynthesis and metabolism

Reactions
- di-trans,poly-cis-Undecaprenyl diphosphate => di-trans,poly-cis-Undecaprenyl phosphate. di-trans,poly-cis-Undecaprenyl diphosphate + H2O <=> di-trans,poly-cis-Undecaprenyl phosphate + Orthophosphate (R05627, EC 3.6.1.27). Catalysed by undecaprenyl-diphosphatase: FSB73_15635.
- UDP-N-acetyl-D-glucosamine + di-trans,poly-cis-Undecaprenyl phosphate => N-Acetyl-alpha-D-glucosaminyl-diphospho-ditrans,octacis-undecaprenol. UDP-N-acetyl-D-glucosamine + di-trans,poly-cis-Undecaprenyl phosphate <=> N-Acetyl-alpha-D-glucosaminyl-diphospho-ditrans,octacis-undecaprenol + UMP (R12859, EC 2.7.8.33). Catalysed by UDP-GlcNAc:undecaprenyl-phosphate/decaprenyl-phosphate GlcNAc-1-phosphate transferase: FSB73_22130, FSB73_12620.
- N-Acetyl-alpha-D-glucosaminyl-diphospho-ditrans,octacis-undecaprenol + UDP-N-acetyl-D-mannosamine => N-Acetyl-beta-D-mannosaminyl-(1->4)-N-acetyl-alpha-D-glucosaminyl-diphospho-ditrans,octacis-undecaprenol. UDP-N-acetyl-D-mannosamine + N-Acetyl-alpha-D-glucosaminyl-diphospho-ditrans,octacis-undecaprenol <=> N-Acetyl-beta-D-mannosaminyl-(1->4)-N-acetyl-alpha-D-glucosaminyl-diphospho-ditrans,octacis-undecaprenol + UDP (R06129, EC 2.4.1.187). Catalysed by N-acetylglucosaminyldiphosphoundecaprenol N-acetyl-beta-D-mannosaminyltransferase: FSB73_21810.
